A KEGG organism pathway
Organism: Microcaecilia unicolor (Eukaryotes > Animals > Amphibians > Gymnophiona)
The steps and any description are KEGG's general ones. This genome's genes are matched to them by orthology.

Reactions:
- L-Tyrosine => L-Tyrosyl-tRNA(Tyr). ATP + L-Tyrosine + tRNA(Tyr) <=> AMP + Diphosphate + L-Tyrosyl-tRNA(Tyr) (R02918, EC 6.1.1.1). Catalysed by tyrosyl-tRNA synthetase: YARS2 (115466695), YARS1 (115479655).
- L-Alanine => L-Alanyl-tRNA. ATP + L-Alanine + tRNA(Ala) <=> AMP + Diphosphate + L-Alanyl-tRNA (R03038, EC 6.1.1.7). Catalysed by alanyl-tRNA synthetase: AARS2 (115465338), AARS1 (115470436).
- L-Arginine => L-Arginyl-tRNA(Arg). ATP + L-Arginine + tRNA(Arg) <=> AMP + Diphosphate + L-Arginyl-tRNA(Arg) (R03646, EC 6.1.1.19). Catalysed by arginyl-tRNA synthetase: RARS2 (115458819), RARS1 (115475801).
- L-Asparagine => L-Asparaginyl-tRNA(Asn). ATP + L-Asparagine + tRNA(Asn) <=> AMP + Diphosphate + L-Asparaginyl-tRNA(Asn) (R03648, EC 6.1.1.22). Catalysed by asparaginyl-tRNA synthetase: NARS1 (115462901), NARS2 (115468409).
- L-Asparaginyl-tRNA(Asn) => L-Aspartyl-tRNA(Asn). L-Asparaginyl-tRNA(Asn) + L-Glutamate + Orthophosphate + ADP <=> L-Aspartyl-tRNA(Asn) + L-Glutamine + ATP + H2O (R04212, EC 6.3.5.6). Catalysed by aspartyl-tRNA(Asn)/glutamyl-tRNA(Gln) amidotransferase subunit A: QRSL1 (115467309); aspartyl-tRNA(Asn)/glutamyl-tRNA(Gln) amidotransferase subunit B: GATB (115461657); aspartyl-tRNA(Asn)/glutamyl-tRNA(Gln) amidotransferase subunit C: GATC (115479863).
- L-Cysteine => L-Cysteinyl-tRNA(Cys). ATP + L-Cysteine + tRNA(Cys) <=> AMP + Diphosphate + L-Cysteinyl-tRNA(Cys) (R03650, EC 6.1.1.16). Catalysed by cysteinyl-tRNA synthetase: CARS1 (115468938), CARS2 (115469171).
- L-Glutamine => Glutaminyl-tRNA. ATP + L-Glutamine + tRNA(Gln) <=> AMP + Diphosphate + Glutaminyl-tRNA (R03652, EC 6.1.1.18). Catalysed by glutaminyl-tRNA synthetase: QARS1 (115473279).
- Glutaminyl-tRNA => L-Glutamyl-tRNA(Gln). Glutaminyl-tRNA + L-Glutamate + Orthophosphate + ADP <=> L-Glutamyl-tRNA(Gln) + L-Glutamine + ATP + H2O (R03905, EC 6.3.5.7). Catalysed by aspartyl-tRNA(Asn)/glutamyl-tRNA(Gln) amidotransferase subunit A: QRSL1; aspartyl-tRNA(Asn)/glutamyl-tRNA(Gln) amidotransferase subunit B: GATB; aspartyl-tRNA(Asn)/glutamyl-tRNA(Gln) amidotransferase subunit C: GATC.
- Glycine => Glycyl-tRNA(Gly). ATP + Glycine + tRNA(Gly) <=> AMP + Diphosphate + Glycyl-tRNA(Gly) (R03654, EC 6.1.1.14). Catalysed by glycyl-tRNA synthetase: GARS1 (115466550).
- L-Histidine => L-Histidyl-tRNA(His). ATP + L-Histidine + tRNA(His) <=> AMP + Diphosphate + L-Histidyl-tRNA(His) (R03655, EC 6.1.1.21). Catalysed by histidyl-tRNA synthetase: HARS1 (115475786), 115476275.
- L-Isoleucine => L-Isoleucyl-tRNA(Ile). ATP + L-Isoleucine + tRNA(Ile) <=> AMP + Diphosphate + L-Isoleucyl-tRNA(Ile) (R03656, EC 6.1.1.5). Catalysed by isoleucyl-tRNA synthetase: IARS2 (115465500), IARS1 (115471595).
- L-Leucine => L-Leucyl-tRNA. ATP + L-Leucine + tRNA(Leu) <=> AMP + Diphosphate + L-Leucyl-tRNA (R03657, EC 6.1.1.4). Catalysed by leucyl-tRNA synthetase: LARS2 (115470427), LARS1 (115475795).
- L-Lysine => L-Lysyl-tRNA. ATP + L-Lysine + tRNA(Lys) <=> AMP + Diphosphate + L-Lysyl-tRNA (R03658, EC 6.1.1.6). Catalysed by lysyl-tRNA synthetase, class II: KARS1 (115471011).
- L-Methionine => L-Methionyl-tRNA. ATP + L-Methionine + tRNA(Met) <=> AMP + Diphosphate + L-Methionyl-tRNA (R03659, EC 6.1.1.10). Catalysed by methionyl-tRNA synthetase: MARS1 (115465842), MARS2 (115473888).
- L-Methionyl-tRNA + 10-Formyltetrahydrofolate <=> Tetrahydrofolate + N-Formylmethionyl-tRNA (R03940, EC 2.1.2.9). Catalysed by methionyl-tRNA formyltransferase: 115459926.
- L-Phenylalanine => L-Phenylalanyl-tRNA(Phe). ATP + L-Phenylalanine + tRNA(Phe) <=> AMP + Diphosphate + L-Phenylalanyl-tRNA(Phe) (R03660, EC 6.1.1.20). Catalysed by phenylalanyl-tRNA synthetase alpha chain: FARSA (115466036), FARS2 (115473733); phenylalanyl-tRNA synthetase beta chain: FARSB (115478948).
- L-Proline => L-Prolyl-tRNA(Pro). ATP + L-Proline + tRNA(Pro) <=> AMP + Diphosphate + L-Prolyl-tRNA(Pro) (R03661, EC 6.1.1.15). Catalysed by prolyl-tRNA synthetase: PARS2 (115472196); bifunctional glutamyl/prolyl-tRNA synthetase: EPRS1 (115465502).
- L-Serine => L-Seryl-tRNA(Ser). ATP + L-Serine + tRNA(Ser) <=> AMP + Diphosphate + L-Seryl-tRNA(Ser) (R03662, EC 6.1.1.11). Catalysed by seryl-tRNA synthetase: SARS2 (115480813), SARS1 (115481357).
- L-Threonine => L-Threonyl-tRNA(Thr). ATP + L-Threonine + tRNA(Thr) <=> AMP + Diphosphate + L-Threonyl-tRNA(Thr) (R03663, EC 6.1.1.3). Catalysed by threonyl-tRNA synthetase: TARS2 (115457892), 115458765, TARS1 (115462920).
- L-Tryptophan => L-Tryptophanyl-tRNA(Trp). ATP + L-Tryptophan + tRNA(Trp) <=> AMP + Diphosphate + L-Tryptophanyl-tRNA(Trp) (R03664, EC 6.1.1.2). Catalysed by tryptophanyl-tRNA synthetase: WARS2 (115470661), WARS1 (115477676).
- L-Valine => L-Valyl-tRNA(Val). ATP + L-Valine + tRNA(Val) <=> AMP + Diphosphate + L-Valyl-tRNA(Val) (R03665, EC 6.1.1.9). Catalysed by valyl-tRNA synthetase: VARS2 (115466248), VARS1 (115466275).
- L-Aspartate => L-Aspartyl-tRNA(Asp). tRNA(Asp) + L-Aspartate + ATP <=> L-Aspartyl-tRNA(Asp) + Diphosphate + AMP (R05577, EC 6.1.1.12). Catalysed by aspartyl-tRNA synthetase: DARS2 (115472790); aspartyl-tRNA synthetase: DARS1 (115474448).
- L-Glutamate => L-Glutamyl-tRNA(Glu). tRNA(Glu) + L-Glutamate + ATP <=> L-Glutamyl-tRNA(Glu) + Diphosphate + AMP (R05578, EC 6.1.1.17). Catalysed by glutamyl-tRNA synthetase: EARS2 (115476018); bifunctional glutamyl/prolyl-tRNA synthetase: EPRS1.
- L-Serine => L-Seryl-tRNA(Sec). ATP + L-Serine + tRNA(Sec) <=> AMP + Diphosphate + L-Seryl-tRNA(Sec) (R08218, EC 6.1.1.11). Catalysed by seryl-tRNA synthetase: SARS2, SARS1.
- L-Seryl-tRNA(Sec) => O-Phosphoseryl-tRNA(Sec). L-Seryl-tRNA(Sec) + ATP <=> O-Phosphoseryl-tRNA(Sec) + ADP (R08223, EC 2.7.1.164). Catalysed by O-phosphoseryl-tRNA(Sec) kinase: 115459363, PSTK (115469850).
- O-Phosphoseryl-tRNA(Sec) => L-Selenocysteinyl-tRNA(Sec). O-Phosphoseryl-tRNA(Sec) + Selenophosphoric acid + H2O <=> L-Selenocysteinyl-tRNA(Sec) + 2 Orthophosphate (R08224, EC 2.9.1.2). Catalysed by O-phospho-L-seryl-tRNASec:L-selenocysteinyl-tRNA synthase: SEPSECS (115461447).

Other genes on the map:
- trnN(gtt) (18490091): tRNA Asn [K14220]
- trnD(gtc) (18490110): tRNA Asp [K14221]
- trnC(gca) (18490092): tRNA Cys [K14222]
- trnQ(ttg) (18490087): tRNA Gln [K14223]
- trnE(ttc) (18490104): tRNA Glu [K14224]
- TRNAH-GUG (115459312): tRNA His [K14226]
- TRNAH-GUG (115459313): tRNA His [K14226]
- TRNAH-GUG (115459760): tRNA His [K14226]
- TRNAH-GUG (115459761): tRNA His [K14226]
- TRNAH-GUG (115459762): tRNA His [K14226]
- TRNAH-GUG (115459763): tRNA His [K14226]
- TRNAH-GUG (115459764): tRNA His [K14226]
- TRNAH-GUG (115459765): tRNA His [K14226]
- TRNAH-GUG (115459766): tRNA His [K14226]
- TRNAH-GUG (115459767): tRNA His [K14226]
- TRNAH-GUG (115459768): tRNA His [K14226]
- TRNAH-GUG (115459769): tRNA His [K14226]
- TRNAH-GUG (115459771): tRNA His [K14226]
- TRNAH-GUG (115459772): tRNA His [K14226]
- TRNAH-GUG (115459773): tRNA His [K14226]
- TRNAH-GUG (115459774): tRNA His [K14226]
- TRNAH-GUG (115459775): tRNA His [K14226]
- TRNAH-GUG (115459776): tRNA His [K14226]
- TRNAH-GUG (115459777): tRNA His [K14226]
- TRNAH-GUG (115459778): tRNA His [K14226]
- TRNAH-GUG (115459779): tRNA His [K14226]
- TRNAH-GUG (115459780): tRNA His [K14226]
- TRNAH-GUG (115459781): tRNA His [K14226]
- TRNAH-GUG (115459782): tRNA His [K14226]
- TRNAH-GUG (115459783): tRNA His [K14226]
- TRNAH-GUG (115460963): tRNA His [K14226]
- TRNAH-GUG (115461008): tRNA His [K14226]
- TRNAH-GUG (115464139): tRNA His [K14226]
- TRNAH-GUG (115464140): tRNA His [K14226]
- TRNAH-GUG (115464141): tRNA His [K14226]
- TRNAH-GUG (115464144): tRNA His [K14226]
- TRNAH-GUG (115464145): tRNA His [K14226]
- TRNAH-GUG (115475312): tRNA His [K14226]
- trnH(gtg) (18490114): tRNA His [K14226]
- trnW(tca) (18490090): tRNA Trp [K14235]
- TRNAY-GUA (115458666): tRNA-Tyr [K14236]
- TRNAY-GUA (115464044): tRNA-Tyr [K14236]
- TRNAY-GUA (115467747): tRNA-Tyr [K14236]
- TRNAY-GUA (115467751): tRNA-Tyr [K14236]
- TRNAY-GUA (115467769): tRNA-Tyr [K14236]
- trnY(gta) (18490093): tRNA Tyr [K14236]

Name of this pathway: Aminoacyl-tRNA biosynthesis - Microcaecilia unicolor
KEGG pathway muo00970
Class: Genetic Information Processing > Translation
